Purine metabolism in Clostridium grantii DSM 8605
Subsystem of EMBL GEMs Clostridium grantii DSM 8605, a genome-scale metabolic model of Clostridium grantii DSM 8605. It holds 3 reactions and 3 genes.
The model file names no subsystems; reactions are grouped by the subsystem or pathway that their identifiers have in BiGG, VMH, KEGG or MetaCyc, so a group may be only a fragment of its pathway.

1. Deoxyadenosine kinase (DADNK), EC 2.7.1.76
   ATP + Deoxyadenosine → ADP + DAMP + H+  (cytosol)
   Genes: WP_073338081.1

2. Gnnuc (GNNUC), EC 3.2.2.8
   Guanosine + H2O → Guanine + D-Ribose  (cytosol)
   Genes: WP_073337968.1

3. Nucleoside diphosphate kinase  ATPIDP (NDPK9), EC 2.7.4.6
   ATP + IDP → ADP + ITP  (cytosol)
   Genes: WP_073338713.1

Genes: WP_073338081.1, WP_073337968.1, WP_073338713.1